Organism: Fimbriimonas ginsengisoli Gsoil 348. Proteins placed by automatic annotation (unreviewed entries).

Sub-pathway: L-histidine from 5-phospho-alpha-D-ribose 1-diphosphate
Step 1 of 9: ATP phosphoribosyltransferase (EC 2.4.2.17). Genes: hisG (OP10G_1874, A0A068NPE2)
  1-(5-phospho-beta-D-ribosyl)-ATP + diphosphate = 5-phospho-alpha-D-ribose 1-diphosphate + ATP [RHEA:18473]
Step 3 of 9: phosphoribosyl-AMP cyclohydrolase (EC 3.5.4.19); phosphoribosyl-ATP diphosphatase (EC 3.6.1.31). Genes: hisI (OP10G_2733, A0A068NRR1)
  1-(5-phospho-beta-D-ribosyl)-5'-AMP + H2O = 1-(5-phospho-beta-D-ribosyl)-5-[(5-phospho-beta-D-ribosylamino)methylideneamino]imidazole-4-carboxamide [RHEA:20049]
  1-(5-phospho-beta-D-ribosyl)-ATP + H2O = 1-(5-phospho-beta-D-ribosyl)-5'-AMP + diphosphate + H(+) [RHEA:22828]
Step 4 of 9: 1-(5-phosphoribosyl)-5-[(5-phosphoribosylamino)methylideneamino]imidazole-4-carboxamide isomerase (EC 5.3.1.16). Genes: hisA (OP10G_4355, A0A068NW20)
  1-(5-phospho-beta-D-ribosyl)-5-[(5-phospho-beta-D-ribosylamino)methylideneamino]imidazole-4-carboxamide = 5-[(5-phospho-1-deoxy-D-ribulos-1-ylimino)methylamino]-1-(5-phospho-beta-D-ribosyl)imidazole-4-carboxamide [RHEA:15469]
Step 5 of 9: imidazole glycerol-phosphate synthase (EC 4.3.2.10). Genes: hisF (OP10G_4774, A0A068NXS0)
  5-[(5-phospho-1-deoxy-D-ribulos-1-ylimino)methylamino]-1-(5-phospho-beta-D-ribosyl)imidazole-4-carboxamide + L-glutamine = D-erythro-1-(imidazol-4-yl)glycerol 3-phosphate + 5-amino-1-(5-phospho-beta-D-ribosyl)imidazole-4-carboxamide + L-glutamate + H(+) [RHEA:24793]
Step 5 of 9: imidazole glycerol-phosphate synthase (EC 4.3.2.10); glutaminase (EC 3.5.1.2). Genes: hisH (OP10G_4356, A0A068NZ03)
  5-[(5-phospho-1-deoxy-D-ribulos-1-ylimino)methylamino]-1-(5-phospho-beta-D-ribosyl)imidazole-4-carboxamide + L-glutamine = D-erythro-1-(imidazol-4-yl)glycerol 3-phosphate + 5-amino-1-(5-phospho-beta-D-ribosyl)imidazole-4-carboxamide + L-glutamate + H(+) [RHEA:24793]
  L-glutamine + H2O = L-glutamate + NH4(+) [RHEA:15889]
Step 6 of 9: imidazoleglycerol-phosphate dehydratase (EC 4.2.1.19). Genes: hisB (OP10G_4357, A0A068NY05)
  D-erythro-1-(imidazol-4-yl)glycerol 3-phosphate = 3-(imidazol-4-yl)-2-oxopropyl phosphate + H2O [RHEA:11040]
Step 7 of 9: histidinol-phosphate transaminase (EC 2.6.1.9). Genes: hisC (OP10G_0115, A0A068NIR0)
  L-histidinol phosphate + 2-oxoglutarate = 3-(imidazol-4-yl)-2-oxopropyl phosphate + L-glutamate [RHEA:23744]

Pathway: L-histidine biosynthesis (amino-acid biosynthesis) in Fimbriimonas ginsengisoli Gsoil 348.
